One subsystem of Aliivibrio_sp__A10_bc56__testmultiplegenomes_RAST_fbamodel_SEED_model (TheMEMOLab/SalmonMicrobialGenomeAtlas_SMGA), a genome-scale metabolic model of Aliivibrio sp.: 11 reactions and 15 genes.
The model file names no subsystems; reactions are grouped by the subsystem or pathway that their identifiers have in BiGG, VMH, KEGG or MetaCyc, so a group may be only a fragment of its pathway.

reaction | equation | compartment | EC | gene rule | PMID
ATP:D-tagatose-6-phosphate 1-phosphotransferase | ATP + D-Tagatose 6-phosphate ⇌ ADP + H+ + D-Tagatose 1,6-biphosphate | cytosol_0 | 2.7.1.11, 2.7.1.144, 2.7.1.56 | Aliivibrio_sp._A10_bc56__testmultiplegenomes.RAST.CDS.834 | -
UDPglucose 4-epimerase | UDP-glucose ⇌ UDP-galactose | cytosol_0 | 5.1.3.2 | Aliivibrio_sp._A10_bc56__testmultiplegenomes.RAST.CDS.3964 or Aliivibrio_sp._A10_bc56__testmultiplegenomes.RAST.CDS.3696 or Aliivibrio_sp._A10_bc56__testmultiplegenomes.RAST.CDS.1251 or Aliivibrio_sp._A10_bc56__testmultiplegenomes.RAST.CDS.1256 | -
UDPglucose:alpha-D-galactose-1-phosphate uridylyltransferase | UDP-glucose + D-Galactose 1-phosphate ⇌ UDP-galactose + Glucose-1-phosphate | cytosol_0 | 2.7.7.12 | Aliivibrio_sp._A10_bc56__testmultiplegenomes.RAST.CDS.3695 or Aliivibrio_sp._A10_bc56__testmultiplegenomes.RAST.CDS.3984 | -
Protein-N(pai)-phosphohistidine:sugar N(pai)-phosphotransferase | Dulcose + Protein N-pros-phosphohistidine ⇌ Galactitol 1-phosphate + Protein histidine | cytosol_0 | 2.7.1.69 | Aliivibrio_sp._A10_bc56__testmultiplegenomes.RAST.CDS.4104 or Aliivibrio_sp._A10_bc56__testmultiplegenomes.RAST.CDS.3618 or (Aliivibrio_sp._A10_bc56__testmultiplegenomes.RAST.CDS.3775 or Aliivibrio_sp._A10_bc56__testmultiplegenomes.RAST.CDS.2967) | -
N-Acetyl-D-galactosamine 6-phosphate amidohydrolase | H2O + N-Acetyl-D-galactosamine 6-phosphate ⇌ Acetate + D-Galactosamine 6-phosphate | cytosol_0 | 3.5.1.25 | Aliivibrio_sp._A10_bc56__testmultiplegenomes.RAST.CDS.1728 or Aliivibrio_sp._A10_bc56__testmultiplegenomes.RAST.CDS.1884 | -
a-galactosidase (stachyose) | H2O + Stachyose → Galactose + Melitose | cytosol_0 | 3.2.1.22 | Aliivibrio_sp._A10_bc56__testmultiplegenomes.RAST.CDS.2672 | -
melibiose galactohydrolase | H2O + Melibiose ⇌ D-Glucose + Galactose | cytosol_0 | 3.2.1.22 | Aliivibrio_sp._A10_bc56__testmultiplegenomes.RAST.CDS.2672 | -
ATP:D-galactose 1-phosphotransferase | ATP + Galactose → ADP + H+ + D-Galactose 1-phosphate | cytosol_0 | 2.7.1.6 | Aliivibrio_sp._A10_bc56__testmultiplegenomes.RAST.CDS.3694 | -
UTP alpha D galactose 1 phosphate uridylyltransferase | UTP + D-Galactose 1-phosphate → PPi + UDP-galactose | cytosol_0 | 2.7.7.10 | Aliivibrio_sp._A10_bc56__testmultiplegenomes.RAST.CDS.3695 or Aliivibrio_sp._A10_bc56__testmultiplegenomes.RAST.CDS.3984 | -
Raffinose galactohydrolase | H2O + Melitose → Sucrose + Galactose | cytosol_0 | 3.2.1.22 | Aliivibrio_sp._A10_bc56__testmultiplegenomes.RAST.CDS.2672 | -
rxn03838 | H2O + Manninotriose → Galactose + Melibiose | cytosol_0 | 3.2.1.22 | Aliivibrio_sp._A10_bc56__testmultiplegenomes.RAST.CDS.2672 | -

Subsystem: Galactose metabolism